KDO(2)-lipid A biosynthesis in Bradyrhizobium macuxiense

Class: Glycolipid biosynthesis. Proteins placed by automatic annotation (unreviewed entries).

Other members. Genes: acpP (AS156_25400, A0A109K5H3), acpP (FBZ93_101426, A0A560MIE7)
